A KEGG organism pathway
Organism: Gemmobacter fulvus (Prokaryotes > Bacteria > Alphaproteobacteria > Gemmobacter)
The steps and any description are KEGG's general ones. This genome's genes are matched to them by orthology.

[Reactions]
Acetyl-CoA => Malonyl-CoA. ATP + Acetyl-CoA + HCO3- <=> ADP + Orthophosphate + Malonyl-CoA (R00742, EC 6.4.1.2). Catalysed by acetyl-CoA/propionyl-CoA/long-chain acyl-CoA carboxylase, biotin carboxylase, biotin carboxyl carrier protein: KM031_18600.
Malonyl-CoA + Acyl-carrier protein => Malonyl-[acyl-carrier protein]. Malonyl-CoA + Acyl-carrier protein <=> CoA + Malonyl-[acyl-carrier protein] (R01626, EC 2.3.1.39). Catalysed by [acyl-carrier-protein] S-malonyltransferase: fabD (KM031_02240).
Very-long-chain acyl-CoA => Very-long-chain alpha-carboxyacyl-CoA. ATP + Very-long-chain acyl-CoA + HCO3- <=> ADP + Orthophosphate + Very-long-chain alpha-carboxyacyl-CoA (R13256, EC 6.4.1.-). Catalysed by acetyl-CoA/propionyl-CoA/long-chain acyl-CoA carboxylase, biotin carboxylase, biotin carboxyl carrier protein: KM031_18600.
Apo-[acyl-carrier protein] => Acyl-carrier protein. CoA + Apo-[acyl-carrier protein] <=> Adenosine 3',5'-bisphosphate + Acyl-carrier protein (R01625, EC 2.7.8.7). Catalysed by holo-[acyl-carrier protein] synthase: acpS (KM031_11645).

[Other genes on the map]
KM031_01045: acyl carrier protein [K02078]
KM031_02230: acyl carrier protein [K02078]

This pathway is Mycolic acid biosynthesis - Gemmobacter fulvus.
KEGG pathway gfu00074
Class: Metabolism > Lipid metabolism
